Proteasomal Pup-dependent pathway in Blastococcus saxobsidens DD2

Class: Protein degradation. Proteins placed by automatic annotation (unreviewed entries).

Other members. Genes: pafA (BLASA_2671, H6RJ04), prcA (BLASA_2673, H6RJ06), prcB (BLASA_2674, H6RJ07), pup (BLASA_2676, H6RJ09)
